One subsystem of EMBL GEMs Chryseobacterium angstadtii KM, a genome-scale metabolic model of Chryseobacterium angstadtii KM: 5 reactions and 3 genes.
The model file names no subsystems; reactions are grouped by the subsystem or pathway that their identifiers have in BiGG, VMH, KEGG or MetaCyc, so a group may be only a fragment of its pathway.

1. Acetyl-CoA synthetase, EC 6.2.1.1
   Acetate + ATP + CoA → Acetyl-CoA + AMP + Diphosphate  (cytosol)
   Genes: WP_048507311.1

2. Aldose reductase (acetol)
   Acetol + H+ + NADPH → (S)-Propane-1,2-diol + NADP+  (cytosol)

3. (S)-Malate:(acceptor) oxidoreductase, EC 1.1.5.4
   FAD + L-Malate → FADH2 + Oxaloacetate  (cytosol)
   Genes: WP_048508694.1

4. Alcohol dehydrogenase  reverse rxn  acetaldehyde   ethanol, EC 1.1.1.71
   Acetaldehyde + H+ + NADH → Ethanol + NAD+  (cytosol)
   Genes: WP_048505695.1

5. Alcohol dehydrogenase (ethanol), EC 1.1.1.71
   Ethanol + NAD+ ⇌ Acetaldehyde + H+ + NADH  (cytosol)
   Genes: WP_048505695.1

Subsystem: Pyruvate metabolism